One subsystem of AGORA2 Campylobacter curvus DSM 6644, a genome-scale metabolic model of Campylobacter curvus DSM 6644, version 2.01: 25 reactions and 32 genes.

- CMP + 2 H+ + Plasmenylethanolamine ⇌ 1-Alkenyl-2-acylglycerol + CDP-ethanolamine(1-) in the cytosol. R07384, encoded by mraY [WP_018137022.1] or C514_RS0106970.
- Ethanolamine → Acetaldehyde + Ammonium in the cytosol. Ethanolamine ammonia-lyase (EC 4.3.1.7), encoded by purB [WP_018137066.1] or CCVT_RS05155 [WP_018136351.1] or C514_RS0107230 or C514_RS0108520 or purB [WP_026175541.1].
- Acetyl-CoA + D-Glucosamine 1-phosphate → N-Acetyl-D-glucosamine 1-phosphate + CoA + H+ in the cytosol. glucosamine-1-phosphate N-acetyltransferase (EC 2.3.1.157), encoded by 1121268.3.27_5_4.peg.
- ATP + Ammonium + Undecaprenyl-diphospho-N-acetylmuramoyl-(N-acetylglucosamine)-L-alanyl-D-glutamyl-L-lysyl-D-alanyl-D-alanine → ADP + H+ + phosphate + Undecaprenyl-diphospho-N-acetylmuramoyl-(N-acetylglucosamine)-L-alanyl-D-glutaminyl-L-lysyl-D-alanyl-D-alanine in the cytosol. glutamine synthetase (uaaAgld) (EC 6.3.1.2), encoded by C514_RS0104365.
- Glycerol 3-phosphate + fa6coa,Iso-C16:0 CoA Isohexadecanoyl-CoA ⇌ 1-hexadecanoyl-sn-glycerol 3-phosphate + CoA in the cytosol. Hexadecanoyl(palmitoyl)-glycerol-3-phosphate O-acyltransferase, encoded by plsY [WP_018136068.1] or (C514_RS0101345 and C514_RS0101320).
- D-Glucosamine 1-phosphate ⇌ D-Glucosamine 6-phosphate in the cytosol. phosphoglucosamine mutase (EC 5.4.2.10), encoded by 1121268.3.1783_3.peg or 1121268.3.792_3.peg.
- Glycerol 3-phosphate + Stearoyl-CoA (n-C18:0CoA) → 1-octadecanoyl-sn-glycerol 3-phosphate + CoA in the cytosol. Stearoyl-glycerol-3-phosphate O-acyltransferase, encoded by plsY [WP_018136068.1] or (C514_RS0101345 and C514_RS0101320).
- Glycerol 3-phosphate + Tetradecanoyl-CoA (n-C14:0CoA) ⇌ 1-tetradecanoyl-sn-glycerol 3-phosphate + CoA in the cytosol. Tetradecanoyl-CoA(myristoyl)-glycerol-3-phosphate O-acyltransferase, encoded by plsY [WP_018136068.1] or (C514_RS0101345 and C514_RS0101320).
- dTDP-4-dehydro-6-deoxy-alpha-D-glucose(2-) → dTDP-4-dehydro-6-deoxy-L-mannose(2-) in the cytosol. DTDP-4-Dehydrorhamnose 3, 5-Epimerase (EC 5.1.3.13), no gene assigned.
- H+ + NADPH + UDP-N-acetyl-3-O-(1-carboxyvinyl)-D-glucosamine → NADP+ + UDP-N-acetylmuramate in the cytosol. UDP-N-acetylenolpyruvoylglucosamine reductase (EC 1.1.1.158), encoded by CCVT_RS08565 [WP_018135913.1] or C514_RS0100445.
- L-alanine + ATP + UDP-N-acetylmuramate → ADP + H+ + phosphate + UDP-N-acetylmuramoyl-L-alanine in the cytosol. UDP-N-acetylmuramoyl-L-alanine synthetase (EC 6.3.2.8), encoded by CCVT_RS01490 [WP_018137511.1] or WP_018135908.1 or C514_RS0106320.
- ATP + D-Glutamate + UDP-N-acetylmuramoyl-L-alanine → ADP + H+ + phosphate + UDP-N-acetylmuramoyl-L-alanyl-D-glutamate in the cytosol. UDP-N-acetylmuramoyl-L-alanyl-D-glutamate synthetase (EC 6.3.2.9), encoded by murD [WP_026175526.1] or C514_RS0106975.
- ATP + L-lysine + UDP-N-acetylmuramoyl-L-alanyl-D-glutamate ⇌ ADP + H+ + phosphate + UDP-N-acetylmuramoyl-L-alanyl-alpha-D-glutamyl-L-lysine in the cytosol. UDP-N-acetylmuramoyl-L-alanyl-D-glutamate:L-lysine ligase, encoded by C514_RS0104585 or CCVT_RS04100 [WP_026175476.1].
- meso-2,6-Diaminoheptanedioate + ATP + UDP-N-acetylmuramoyl-L-alanyl-D-glutamate → ADP + H+ + phosphate + UDP-N-acetylmuramoyl-L-alanyl-D-gamma-glutamyl-meso-2,6-diaminopimelate in the cytosol. UDP-N-acetylmuramoyl-L-alanyl-D-glutamyl-meso-2,6-diaminopimelate synthetase (EC 6.3.2.13), encoded by C514_RS0107380 or CCVT_RS08900 [WP_018137094.1].
- D-Alanyl-D-alanine + ATP + UDP-N-acetylmuramoyl-L-alanyl-D-gamma-glutamyl-meso-2,6-diaminopimelate → ADP + H+ + phosphate + UDP-N-acetylmuramoyl-L-alanyl-D-glutamyl-meso-2,6-diaminopimeloyl-D-alanyl-D-alanine in the cytosol. UDP-N-acetylmuramoyl-L-alanyl-D-glutamyl-meso-2,6-diaminopimeloyl-D-alanyl-D-alanine synthetase (EC 6.3.2.15), encoded by CCVT_RS04625 [WP_018136254.1].
- Undecaprenyl phosphate + UDP-N-acetylmuramoyl-L-alanyl-D-glutamyl-meso-2,6-diaminopimeloyl-D-alanyl-D-alanine → Undecaprenyl-diphospho-N-acetylmuramoyl-L-alanyl-D-glutamyl-meso-2,6-diaminopimeloyl-D-alanyl-D-alanine + UMP in the cytosol. phospho-N-acetylmuramoyl-pentapeptide-transferase (meso-2,6-diaminopimelate) (EC 2.7.8.13), encoded by mraY [WP_018137022.1] or C514_RS0106970.
- UDP-N-acetyl-alpha-D-glucosamine(2-) + Undecaprenyl-diphospho-N-acetylmuramoyl-L-alanyl-D-glutamyl-meso-2,6-diaminopimeloyl-D-alanyl-D-alanine → H+ + Undecaprenyl-diphospho-N-acetylmuramoyl-(N-acetylglucosamine)-L-ala-D-glu-meso-2,6-diaminopimeloyl-D-ala-D-ala + UDP in the cytosol. UDP-N-acetylglucosamine-N-acetylmuramyl-(pentapeptide)pyrophosphoryl-undecaprenol N-acetylglucosamine transferase (EC 2.4.1.227), encoded by C514_RS0103045 or murG [WP_018136347.1].
- ATP + Ammonium + Undecaprenyl-diphospho-N-acetylmuramoyl-(N-acetylglucosamine)-L-ala-D-glu-meso-2,6-diaminopimeloyl-D-ala-D-ala → ADP + H+ + phosphate + Undecaprenyl-diphospho-N-acetylmuramoyl-(N-acetylglucosamine)-L-alanyl-D-glutaminyl-meso-2,6-diaminopimeloyl-D-alanyl-D-alanine in the cytosol. glutamine synthetase (uaagmda) (EC 6.3.1.2), encoded by C514_RS0104365.
- Peptidoglycan polymer (n-1 subunits) + H+ + Undecaprenyl-diphospho-N-acetylmuramoyl-(N-acetylglucosamine)-L-ala-D-glu-meso-2,6-diaminopimeloyl-D-ala-D-ala → Peptidoglycan polymer (n subunits) + CO2 + Undecaprenyl diphosphate in the cytosol. Peptidoglycan subunit synthesis, encoded by C514_RS0104265.
- H2O + Undecaprenyl diphosphate → H+ + phosphate + Undecaprenyl phosphate in the cytosol. undecaprenyl-diphosphatase (EC 3.6.1.27), encoded by C514_RS0107350 or CCVT_RS08870 [WP_018137089.1].
- UDP-N-acetylmuramoyl-L-alanyl-gamma-D-glutamyl-L-lysyl-D-alanyl-D-alanine + Undecaprenyl phosphate → Undecaprenyl-diphospho-N-acetylmuramoyl-L-alanyl-gamma-D-glutamyl-L-lysyl-D-alanyl-D-alanine + UMP in the cytosol. phospho-N-acetylmuramoyl-pentapeptide-transferase (gamma-glutamate) (EC 2.7.8.13), encoded by mraY [WP_018137022.1] or C514_RS0106970.
- Undecaprenyl-diphospho-N-acetylmuramoyl-L-alanyl-gamma-D-glutamyl-L-lysyl-D-alanyl-D-alanine + UDP-N-acetyl-alpha-D-glucosamine(2-) → H+ + Undecaprenyl-diphospho-N-acetylmuramoyl-(N-acetylglucosamine)-L-alanyl-gamma-D-glutamyl-L-lysyl-D-alanyl-D-alanine + UDP in the cytosol. UDP-N-acetylglucosamine-N-acetylmuramyl-(pentapeptide)pyrophosphoryl-undecaprenol N-acetylglucosamine transferase (EC 2.4.1.227), encoded by C514_RS0103045 or murG [WP_018136347.1].
- ATP + Ammonium + Undecaprenyl-diphospho-N-acetylmuramoyl-(N-acetylglucosamine)-L-alanyl-gamma-D-glutamyl-L-lysyl-D-alanyl-D-alanine → ADP + H+ + phosphate + Undecaprenyl-diphospho-N-acetylmuramoyl-(N-acetylglucosamine)-L-alanyl-D-isoglutaminyl-L-lysyl-D-alanyl-D-alanine in the cytosol. glutamine synthetase (uaaGgla) (EC 6.3.1.2), encoded by C514_RS0104365.
- Farnesyl diphosphate + 8 Isopentenyl diphosphate → 8 Diphosphate + Undecaprenyl diphosphate in the cytosol. Undecaprenyl diphosphate synthase (EC 2.5.1.31), encoded by C514_RS0100150.
- 2-Octaprenyl-6-methoxy-1,4-benzoquinone + S-Adenosyl-L-methionine → 2-Octaprenyl-3-methyl-6-methoxy-1,4-benzoquinone + S-Adenosyl-L-homocysteine + H+ in the cytosol. URFGTT (EC 2.1.1.-), encoded by 1121268.3.252_13.peg.

Genes: C514_RS0104585, CCVT_RS04100, mraY, C514_RS0106970, purB, CCVT_RS05155, C514_RS0107230, C514_RS0108520, 1121268.3.27_5_4.peg, C514_RS0104365, plsY, C514_RS0101345, C514_RS0101320, C514_RS0104265, 1121268.3.1783_3.peg, 1121268.3.792_3.peg, C514_RS0107380, CCVT_RS08900, C514_RS0103045, murG, murD, C514_RS0106975, CCVT_RS01490, WP_018135908.1, C514_RS0106320, CCVT_RS08565, C514_RS0100445, C514_RS0107350, CCVT_RS08870, C514_RS0100150, CCVT_RS04625, 1121268.3.252_13.peg

Subsystem: Cell wall biosynthesis